Organism: Lonicera japonica
Source: MapMan bin assignment (PLAZA 5.0)

Genes assigned to this bin (3):
- Lj7A514T27
- Lj7A514T28
- Lj9A583T62

MapMan bin: Phytohormone action > jasmonic acid > biosynthesis > acyl-CoA thioesterase (ACH)
Identifier: 11.7.1.9
Parent bin: Phytohormone action > jasmonic acid > biosynthesis
